4 hydroxyphenylacetate catabolism in Marinomonas polaris DSM 16579
Subsystem of EMBL GEMs Marinomonas polaris DSM 16579, a genome-scale metabolic model of Marinomonas polaris DSM 16579. It holds 6 reactions and 7 genes.
The model file names no subsystems; reactions are grouped by the subsystem or pathway that their identifiers have in BiGG, VMH, KEGG or MetaCyc, so a group may be only a fragment of its pathway.

- O2 + 3-4-Dihydroxyphenylacetate => H+ + 2-Hydroxy-5-carboxymethylmuconate-Semialdehyde in the cytosol. 3 4 dihydroxyphenylacetate 2 3 dioxygenase (EC 1.13.11.15), encoded by WP_072838319.1.
- H2O + Nicotinamide adenine dinucleotide + 2-Hydroxy-5-carboxymethylmuconate-Semialdehyde => 2 H+ + Nicotinamide adenine dinucleotide - reduced + 5-Carboxymethyl-2-hydroxymuconate in the cytosol. 4 carboxy 2 hydroxymuconate 6 semialdehyde dehydrogenase (EC 1.2.1.60), encoded by WP_072838321.1.
- 5-Carboxymethyl-2-hydroxymuconate => 5-Carboxy-2-oxohept-3-enedioate in the cytosol. 5 carboxymethyl 2 hydroxymuconate delta isomerase (EC 5.3.3.10), encoded by WP_072838320.1.
- H+ + 5-Carboxy-2-oxohept-3-enedioate => CO2 + 2-Hydroxyhepta-2-4-dienedioate in the cytosol. 5 carboxy 2 oxohept 3 enedioate decarboxylation, encoded by WP_072838279.1 or WP_084122118.1.
- H2O + 2-Hydroxyhepta-2-4-dienedioate => 4-Hydroxy-2-ketopimelate in the cytosol. 2hh24dd hydratase, encoded by WP_072838324.1.
- 4-Hydroxy-2-ketopimelate => Pyruvate + Succinic semialdehyde in the cytosol. 4h2kpi Lyase (EC 4.1.2.52), encoded by WP_072838325.1.